Vitamin B6 metabolism - Saccharobesus litoralis
KEGG pathway cate00750
Organism: Saccharobesus litoralis (Prokaryotes > Bacteria > other Gammaproteobacteria > Saccharobesus)
The steps and any description are KEGG's general ones. This genome's genes are matched to them by orthology.
Class: Metabolism > Metabolism of cofactors and vitamins

Pyridoxal phosphate biosynthesis, erythrose-4P => pyridoxal-P (module M00124, complete in this genome)
1) D-Erythrose 4-phosphate <=> 4-Phospho-D-erythronate. D-Erythrose 4-phosphate + NAD+ + H2O <=> 4-Phospho-D-erythronate + NADH + H+ (R01825, EC 1.2.1.72). Catalysed by D-erythrose 4-phosphate dehydrogenase: gapA (C2869_18745).
2) 4-Phospho-D-erythronate <=> 2-Oxo-3-hydroxy-4-phosphobutanoate. 4-Phospho-D-erythronate + NAD+ <=> 2-Oxo-3-hydroxy-4-phosphobutanoate + NADH + H+ (R04210, EC 1.1.1.290). Catalysed by erythronate-4-phosphate dehydrogenase: C2869_17325.
3) 2-Oxo-3-hydroxy-4-phosphobutanoate <=> O-Phospho-4-hydroxy-L-threonine. O-Phospho-4-hydroxy-L-threonine + 2-Oxoglutarate <=> 2-Oxo-3-hydroxy-4-phosphobutanoate + L-Glutamate (R05085, EC 2.6.1.52). Catalysed by phosphoserine aminotransferase: C2869_14180, C2869_05615.
4) O-Phospho-4-hydroxy-L-threonine => 2-Amino-3-oxo-4-phosphonooxybutyrate. O-Phospho-4-hydroxy-L-threonine + NAD+ <=> 2-Amino-3-oxo-4-phosphonooxybutyrate + NADH + H+ (R05681, EC 1.1.1.262). Catalysed by 4-hydroxythreonine-4-phosphate dehydrogenase: pdxA (C2869_10785).
5) 2-Amino-3-oxo-4-phosphonooxybutyrate => 3-Amino-2-oxopropyl phosphate. 2-Amino-3-oxo-4-phosphonooxybutyrate <=> 3-Amino-2-oxopropyl phosphate + CO2 (R07406, EC 1.1.1.262). Catalysed by 4-hydroxythreonine-4-phosphate dehydrogenase: pdxA.
6) 3-Amino-2-oxopropyl phosphate => Pyridoxine phosphate. 3-Amino-2-oxopropyl phosphate + 1-Deoxy-D-xylulose 5-phosphate <=> Pyridoxine phosphate + Orthophosphate + 2 H2O (R05838, EC 2.6.99.2). Catalysed by pyridoxine 5-phosphate synthase: C2869_11760.
7) Pyridoxine phosphate => Pyridoxal phosphate. Pyridoxine phosphate + Oxygen <=> Hydrogen peroxide + Pyridoxal phosphate (R00278, EC 1.4.3.5). Catalysed by pyridoxamine 5'-phosphate oxidase: pdxH (C2869_18025), pdxH (C2869_04700).

Further reactions
- O-Phospho-4-hydroxy-L-threonine => 4-Hydroxy-L-threonine. O-Phospho-4-hydroxy-L-threonine + H2O <=> 4-Hydroxy-L-threonine + Orthophosphate (R05086, EC 4.2.3.1). Catalysed by threonine synthase: C2869_12590.
- Pyridoxine <=> Pyridoxal. Pyridoxine + Oxygen <=> Pyridoxal + Hydrogen peroxide (R01711, EC 1.4.3.5). Catalysed by pyridoxamine 5'-phosphate oxidase: pdxH.
- Pyridoxamine phosphate => Pyridoxal phosphate. Pyridoxamine phosphate + H2O + Oxygen <=> Pyridoxal phosphate + Ammonia + Hydrogen peroxide (R00277, EC 1.4.3.5). Catalysed by pyridoxamine 5'-phosphate oxidase: pdxH.
- Pyridoxamine <=> Pyridoxal. Pyridoxamine + H2O + Oxygen <=> Pyridoxal + Ammonia + Hydrogen peroxide (R01710, EC 1.4.3.5). Catalysed by pyridoxamine 5'-phosphate oxidase: pdxH.

Modules complete in this genome
- Pyridoxal phosphate biosynthesis, erythrose-4P => pyridoxal-P (M00124)
